Methane metabolism in unclassified Sutterellaceae (metagenomic species pangenome msp_0617)
Subsystem of Gut microbiome atlas model msp_0617, a genome-scale metabolic model of unclassified Sutterellaceae (metagenomic species pangenome msp_0617). It holds 4 reactions.
The model file names no subsystems; reactions are grouped by the subsystem or pathway that their identifiers have in BiGG, VMH, KEGG or MetaCyc, so a group may be only a fragment of its pathway.

1. D-Fructose-1,6-bisphosphate 1-phosphohydrolase, EC 3.1.3.11
   H2O + D-fructose-1,6-bisphosphate → Phosphate + H+ + D-fructose-6-phosphate  (cytosol)

2. D-Fructose-1,6-bisphosphate D-glyceraldehyde-3-phosphate-lyase, EC 4.1.2.13
   D-fructose-1,6-bisphosphate ⇌ Glycerone-phosphate + Glyceraldehyde3-phosphate  (cytosol)

3. rxn07849, EC 1.2.99.5
   H2O + Formylmethanofuran ⇌ Formate + Methanofuran  (cytosol)

4. Formate:NADP+ oxidoreductase, EC 1.2.1.43
   NADP + Formate → NADPH + CO2  (cytosol)